Tyrosine Biosynthesis (PW401753)

Organism: Paenibacillus lactis 154
Category: Metabolic
Propagated by homology from PW000806

Description
Tyrosine is one of the amino acid used in protein synthesis. The tyrosine biosynthesis pathways is connected with the chorismate biosynthesis pathway. Chorismate biosynthesis produce the chorismate, which can further be converted to prephenate by T-protein. Combined with cofactor, NAD, prephenate has been further converted to 4-Hydroxyphenylpyruvic acid by T-protein with generated NADH and carbon dioxide. Tyrosine aminotransferase catalyzes 4-Hydroxyphenylpyruvic acid to tyrosine, and also converts glutamic acid to oxoglutaric acid. Tyrosine will be further catalyzed into various molecules such as 2-iminoacetate, p-Cresol, 5'Deoxyadenosine and L-Methionine; or it will be exported from cell via the lysine exporter.

Proteins
MFS transporter; Aminotransferase

Genes in the diagram
PaelaDRAFT_1710, PaelaDRAFT_2665, PaelaDRAFT_0456, mqnE, PaelaDRAFT_4984

Compounds and other labels in the diagram
2-iminoacetate; 4-Hydroxyphenylpyruvic acid; 5'-Deoxyadenosine; Carbon dioxide; Chorismate; Hydrogen Ion; L-Glutamic acid; L-Methionine; L-Tyrosine; NAD; NADH; NADP; NADPH; O-Phosphotyrosine; Oxoglutaric acid; p-Cresol; Phosphate; Prephenate; S-Adenosylmethionine; Water